One subsystem of Aliivibrio_sp__A20_bc64__testmultiplegenomes_RAST_fbamodel_SEED_model (TheMEMOLab/SalmonMicrobialGenomeAtlas_SMGA), a genome-scale metabolic model of Aliivibrio sp.: 9 reactions and 7 genes.
The model file names no subsystems; reactions are grouped by the subsystem or pathway that their identifiers have in BiGG, VMH, KEGG or MetaCyc, so a group may be only a fragment of its pathway.

reaction | equation | compartment | EC | gene rule | PMID
Acetyl-CoA:acetyl-CoA C-acetyltransferase | 2 Acetyl-CoA → CoA + Acetoacetyl-CoA | cytosol_0 | 2.3.1.9 | Aliivibrio_sp._A20_bc64__testmultiplegenomes.RAST.CDS.697 or Aliivibrio_sp._A20_bc64__testmultiplegenomes.RAST.CDS.1487 | -
(S)-3-Hydroxybutanoyl-CoA:NAD+ oxidoreductase | NAD + (S)-3-Hydroxybutyryl-CoA ⇌ NADH + H+ + Acetoacetyl-CoA | cytosol_0 | 1.1.1.211, 1.1.1.35 | (Aliivibrio_sp._A20_bc64__testmultiplegenomes.RAST.CDS.696 or Aliivibrio_sp._A20_bc64__testmultiplegenomes.RAST.CDS.1488) or (Aliivibrio_sp._A20_bc64__testmultiplegenomes.RAST.CDS.696 or Aliivibrio_sp._A20_bc64__testmultiplegenomes.RAST.CDS.1633 or Aliivibrio_sp._A20_bc64__testmultiplegenomes.RAST.CDS.1488) or Aliivibrio_sp._A20_bc64__testmultiplegenomes.RAST.CDS.3037 | -
(S)-3-Hydroxybutanoyl-CoA hydro-lyase | (S)-3-Hydroxybutyryl-CoA → H2O + Crotonyl-CoA | cytosol_0 | 4.2.1.-, 4.2.1.17, 4.2.1.55 | Aliivibrio_sp._A20_bc64__testmultiplegenomes.RAST.CDS.696 or Aliivibrio_sp._A20_bc64__testmultiplegenomes.RAST.CDS.1633 or Aliivibrio_sp._A20_bc64__testmultiplegenomes.RAST.CDS.1488 | -
Octanoyl-CoA:oxygen 2-oxidoreductase | FAD + H+ + Octanoyl-CoA ⇌ FADH2 + (2E)-Octenoyl-CoA | cytosol_0 | 1.3.3.6, 1.3.99.-, 1.3.99.13 | Aliivibrio_sp._A20_bc64__testmultiplegenomes.RAST.CDS.1354 | -
Decanoyl-CoA:(acceptor) 2,3-oxidoreductase | FAD + H+ + Decanoyl-CoA ⇌ FADH2 + (2E)-Decenoyl-CoA | cytosol_0 | 1.3.3.6, 1.3.99.-, 1.3.99.13 | Aliivibrio_sp._A20_bc64__testmultiplegenomes.RAST.CDS.1354 | -
Tetradecanoyl-CoA:(acceptor) 2,3-oxidoreductase | FAD + H+ + Myristoyl-CoA ⇌ FADH2 + (2E)-Tetradecenoyl-CoA | cytosol_0 | 1.3.3.6, 1.3.99.-, 1.3.99.13 | Aliivibrio_sp._A20_bc64__testmultiplegenomes.RAST.CDS.1354 | -
(S)-3-Hydroxybutanoyl-CoA 3-epimerase | (S)-3-Hydroxybutyryl-CoA ⇌ (R)-3-Hydroxybutanoyl-CoA | cytosol_0 | 5.1.2.3 | Aliivibrio_sp._A20_bc64__testmultiplegenomes.RAST.CDS.1488 or Aliivibrio_sp._A20_bc64__testmultiplegenomes.RAST.CDS.696 | -
Palmitoyl-CoA:oxygen 2-oxidoreductase | FAD + H+ + Palmitoyl-CoA ⇌ FADH2 + (2E)-Hexadecenoyl-CoA | cytosol_0 | 1.3.3.6, 1.3.8.9, 1.3.99.- | Aliivibrio_sp._A20_bc64__testmultiplegenomes.RAST.CDS.1354 | -
Hexanoyl-CoA:(acceptor) 2,3-oxidoreductase | FAD + H+ + Hexanoyl-CoA ⇌ FADH2 + (2E)-Hexenoyl-CoA | cytosol_0 | 1.3.3.6, 1.3.8.1, 1.3.99.- | Aliivibrio_sp._A20_bc64__testmultiplegenomes.RAST.CDS.1354 | -

Subsystem: Fatty Acid Degradation